Cell cycle organisation > mitosis and meiosis > chromatin condensation > condensin II complex
Acer truncatum, MapMan bin assignment (PLAZA 5.0)

Identifier: 13.3.1.3
Parent bin: Cell cycle organisation > mitosis and meiosis > chromatin condensation
Child terms with annotated genes: Cell cycle organisation > mitosis and meiosis > chromatin condensation > condensin II complex > component CAP-D2B (6); Cell cycle organisation > mitosis and meiosis > chromatin condensation > condensin II complex > component CAP-G2 (2); Cell cycle organisation > mitosis and meiosis > chromatin condensation > condensin II complex > component CAP-H2 (2)

Cell cycle organisation > mitosis and meiosis > chromatin condensation > condensin II complex > component CAP-D2B (6):
Atru.chr4.2865, Atru.chr4.2867, Atru.chr4.2864, Atru.chr4.2866, Atru.chr4.2862, Atru.chr4.2868

Cell cycle organisation > mitosis and meiosis > chromatin condensation > condensin II complex > component CAP-G2 (2):
Atru.BG.105.p, Atru.chr3.177

Cell cycle organisation > mitosis and meiosis > chromatin condensation > condensin II complex > component CAP-H2 (2):
- Atru.chr4.2898
- Atru.chr3.336
